Organism: Kaistella treverensis. Proteins placed by automatic annotation (unreviewed entries).

Member: 6-carboxytetrahydropterin synthase (EC 4.1.2.50). Genes: SAMN05421638_0052 (A0A1I3JAD7)
  7,8-dihydroneopterin 3'-triphosphate + H2O = 6-carboxy-5,6,7,8-tetrahydropterin + triphosphate + acetaldehyde + 2 H(+) [RHEA:27966]
Member: 7-carboxy-7-deazaguanine synthase (EC 4.3.99.3). Genes: queE (SAMN05421638_1252, A0A1I3LNT3)
  6-carboxy-5,6,7,8-tetrahydropterin + H(+) = 7-carboxy-7-carbaguanine + NH4(+) [RHEA:27974]

Pathway: 7-cyano-7-deazaguanine biosynthesis (purine metabolism) in Kaistella treverensis.
